# Protein modification > cysteine disulfide formation > apoplast > atypical quiescin sulfhydryl oxidase (QSOX)

Organism: Panicum hallii
Source: MapMan bin assignment (PLAZA 5.0)

Genes assigned to this bin (1):
- Pahal.3G189400

Identifier: 18.12.4.1
Parent bin: Protein modification > cysteine disulfide formation > apoplast
